Organism: Moschus moschiferus. Proteins placed by automatic annotation (unreviewed entries).

Sub-pathway: FMN from riboflavin (ATP route)
Step 1 of 1: riboflavin kinase (EC 2.7.1.26). Genes: RFK (A0A8C6DSU0)
  riboflavin + ATP = FMN + ADP + H(+) [RHEA:14357]

Pathway: FMN biosynthesis (cofactor biosynthesis) in Moschus moschiferus.
